Organism: Cardamine hirsuta
Source: MapMan bin assignment (PLAZA 5.0)

Genes assigned to this bin (9):
CARHR047900, CARHR116630, CARHR125200, CARHR138430, CARHR143540, CARHR173380, CARHR239790, CARHR254810, CARHR258340

MapMan bin: Redox homeostasis > enzymatic reactive oxygen scavenging > glutathione peroxidase
Identifier: 10.2.3
Parent bin: Redox homeostasis > enzymatic reactive oxygen scavenging
